Glycogen biosynthesis in Cryobacterium lyxosi

Class: Glycan biosynthesis. Proteins placed by automatic annotation (unreviewed entries).

Member: glucose-1-phosphate adenylyltransferase (EC 2.7.7.27). Genes: glgC (E3T27_09265, A0A4R8ZGZ9)
  alpha-D-glucose 1-phosphate + ATP + H(+) = ADP-alpha-D-glucose + diphosphate [RHEA:12120]
Member: maltokinase (EC 2.7.1.175). Genes: E3T27_12270 (A0A4R8ZC43)
  D-maltose + ATP = alpha-maltose 1-phosphate + ADP + H(+) [RHEA:31915]
Other members. Genes: glgB (E3T27_15445, A0A4R8ZBW5)
